Organism: Rhodanobacter denitrificans. Proteins placed by automatic annotation (unreviewed entries).

Sub-pathway: pyridoxal 5'-phosphate from pyridoxine 5'-phosphate
Step 1 of 1: pyridoxal 5'-phosphate synthase (EC 1.4.3.5). Genes: pdxH (R2APBS1_0843, M4NJR4), pdxH (DEO45_13610, A0A368KBA2)
  pyridoxine 5'-phosphate + O2 = pyridoxal 5'-phosphate + H2O2 [RHEA:15149]
  pyridoxamine 5'-phosphate + O2 + H2O = pyridoxal 5'-phosphate + H2O2 + NH4(+) [RHEA:15817]

Pathway: pyridoxal 5'-phosphate salvage (cofactor metabolism) in Rhodanobacter denitrificans.
